Organism: Vanilla planifolia
Source: MapMan bin assignment (PLAZA 5.0)

Genes assigned to this bin (3):
- HPP92_010122
- HPP92_022304
- HPP92_010201

MapMan bin: Protein homeostasis > proteolysis > metallopeptidase activities > aminopeptidase activities > M24-class methionyl aminopeptidase (MAP1)
Identifier: 19.4.5.6.1
Parent bin: Protein homeostasis > proteolysis > metallopeptidase activities > aminopeptidase activities
